A KEGG organism pathway
Organism: Pseudoglutamicibacter albus (Prokaryotes > Bacteria > Actinomycetota > Pseudoglutamicibacter)
Projected from a reference pathway through KEGG orthologs, so not all of it need apply to this organism.
Only part of this genome's gene assignments is listed here.

## Reactions
- Glycerone phosphate => D-Glyceraldehyde 3-phosphate. D-Glyceraldehyde 3-phosphate <=> Glycerone phosphate (R01015, EC 5.3.1.1). Catalysed by triosephosphate isomerase (TIM): tpiA (CJ193_001305).

Name of this pathway: Inositol phosphate metabolism - Pseudoglutamicibacter albus
KEGG pathway palu00562
Class: Metabolism > Carbohydrate metabolism
